Amino sugar and nucleotide sugar metabolism - Streptomyces kanamyceticus
KEGG pathway ska00520
Organism: Streptomyces kanamyceticus (Prokaryotes > Bacteria > Actinomycetota > Streptomyces)
Projected from a reference pathway through KEGG orthologs, so not all of it need apply to this organism.
Class: Metabolism > Glycan biosynthesis and metabolism

## UDP-MurNAc biosynthesis, Fru-6P => UDP-MurNAc (module M00995, complete in this genome)
(1) D-Fructose 6-phosphate => D-Glucosamine 6-phosphate. L-Glutamine + D-Fructose 6-phosphate <=> L-Glutamate + D-Glucosamine 6-phosphate (R00768, EC 2.6.1.16). Catalysed by glutamine---fructose-6-phosphate transaminase (isomerizing): CP970_14340, glmS (CP970_27905).
(2) D-Glucosamine 6-phosphate <=> alpha-D-Glucosamine 1-phosphate. alpha-D-Glucosamine 1-phosphate <=> D-Glucosamine 6-phosphate (R02060, EC 5.4.2.10). Catalysed by phosphoglucosamine mutase: CP970_17175.
(3) alpha-D-Glucosamine 1-phosphate => N-Acetyl-alpha-D-glucosamine 1-phosphate. Acetyl-CoA + alpha-D-Glucosamine 1-phosphate <=> CoA + N-Acetyl-alpha-D-glucosamine 1-phosphate (R05332, EC 2.3.1.157). Catalysed by bifunctional UDP-N-acetylglucosamine pyrophosphorylase / glucosamine-1-phosphate N-acetyltransferase: glmU (CP970_25740).
(4) N-Acetyl-alpha-D-glucosamine 1-phosphate => UDP-N-acetyl-alpha-D-glucosamine. UTP + N-Acetyl-alpha-D-glucosamine 1-phosphate <=> Diphosphate + UDP-N-acetyl-alpha-D-glucosamine (R00416, EC 2.7.7.23). Catalysed by bifunctional UDP-N-acetylglucosamine pyrophosphorylase / glucosamine-1-phosphate N-acetyltransferase: glmU.
(5) UDP-N-acetyl-alpha-D-glucosamine => UDP-N-acetyl-3-(1-carboxyvinyl)-D-glucosamine. Phosphoenolpyruvate + UDP-N-acetyl-alpha-D-glucosamine <=> UDP-N-acetyl-3-(1-carboxyvinyl)-D-glucosamine + Orthophosphate (R00660, EC 2.5.1.7). Catalysed by UDP-N-acetylglucosamine 1-carboxyvinyltransferase: CP970_10295, murA (CP970_26980).
(6) UDP-N-acetyl-3-(1-carboxyvinyl)-D-glucosamine => UDP-N-acetylmuramate. UDP-N-acetylmuramate + NAD+ <=> UDP-N-acetyl-3-(1-carboxyvinyl)-D-glucosamine + NADH + H+ (R03191, EC 1.3.1.98). Catalysed by UDP-N-acetylmuramate dehydrogenase: CP970_17500. Alternatively: UDP-N-acetylmuramate + NADP+ <=> UDP-N-acetyl-3-(1-carboxyvinyl)-D-glucosamine + NADPH + H+ (R03192, EC 1.3.1.98). Catalysed by UDP-N-acetylmuramate dehydrogenase: CP970_17500.

## GDP-Man biosynthesis, Fru-6P => GDP-Man (module M01000, complete in this genome)
(1) D-Fructose 6-phosphate <=> D-Mannose 6-phosphate. D-Mannose 6-phosphate <=> D-Fructose 6-phosphate (R00772, EC 5.3.1.8). Catalysed by mannose-6-phosphate isomerase: manA (CP970_26435).
(2) D-Mannose 6-phosphate <=> D-Mannose 1-phosphate (R01818, EC 5.4.2.8). Catalysed by phosphomannomutase: CP970_16040, CP970_26420; mannose-1-phosphate guanylyltransferase / phosphomannomutase: CP970_37255.
(3) D-Mannose 1-phosphate <=> GDP-mannose. GTP + D-Mannose 1-phosphate <=> Diphosphate + GDP-mannose (R00885, EC 2.7.7.13). Catalysed by mannose-1-phosphate guanylyltransferase: CP970_26355; mannose-1-phosphate guanylyltransferase / phosphomannomutase: CP970_37255.

## UDP-Gal biosynthesis, Gal => UDP-Gal (module M00554, complete in this genome)
(1) alpha-D-Galactose => alpha-D-Galactose 1-phosphate. ATP + alpha-D-Galactose <=> ADP + alpha-D-Galactose 1-phosphate (R01092, EC 2.7.1.6). Catalysed by galactokinase: galK (CP970_25665).
(2) alpha-D-Galactose 1-phosphate <=> UDP-alpha-D-galactose. UDP-glucose + alpha-D-Galactose 1-phosphate <=> D-Glucose 1-phosphate + UDP-alpha-D-galactose (R00955, EC 2.7.7.12). Catalysed by UDPglucose--hexose-1-phosphate uridylyltransferase: galT (CP970_25655).

## UDP-Glc biosynthesis, Glc => UDP-Glc (module M00549, partly present)
(1) alpha-D-Glucose => alpha-D-Glucose 6-phosphate. ATP + alpha-D-Glucose <=> ADP + alpha-D-Glucose 6-phosphate (R01786, EC 2.7.1.2). Catalysed by glucokinase: CP970_07830, CP970_23885, CP970_32025, CP970_38525. Alternatively: Polyphosphate + alpha-D-Glucose <=> Polyphosphate + alpha-D-Glucose 6-phosphate (R02189, EC 2.7.1.63). Catalysed by polyphosphate glucokinase: CP970_15330.
(2) alpha-D-Glucose 6-phosphate <=> D-Glucose 1-phosphate. Reaction R00959. No gene is listed for this step.
(3) D-Glucose 1-phosphate <=> UDP-glucose. UTP + D-Glucose 1-phosphate <=> Diphosphate + UDP-glucose (R00289, EC 2.7.7.9). Catalysed by UTP--glucose-1-phosphate uridylyltransferase: galU (CP970_25405), CP970_39515.

## Further reactions
- 1,6-Anhydro-N-acetyl-beta-muramate => N-Acetylmuramic acid 6-phosphate. ATP + 1,6-Anhydro-N-acetyl-beta-muramate + H2O <=> ADP + N-Acetylmuramic acid 6-phosphate (R12755, EC 2.7.1.170). Catalysed by anhydro-N-acetylmuramic acid kinase: CP970_04940.
- UDP-glucose => UDP-glucuronate. UDP-glucose + H2O + 2 NAD+ <=> UDP-glucuronate + 2 NADH + 2 H+ (R00286, EC 1.1.1.22). Catalysed by UDPglucose 6-dehydrogenase: CP970_26285.
- UDP-glucose <=> UDP-alpha-D-galactose (R00291, EC 5.1.3.2). Catalysed by UDP-glucose 4-epimerase: galE (CP970_04445), CP970_18765, galE (CP970_25660), galE (CP970_26730), CP970_39505, galE (CP970_39510).
- D-Glucosamine 6-phosphate => D-Fructose 6-phosphate. D-Glucosamine 6-phosphate + H2O <=> D-Fructose 6-phosphate + Ammonia (R00765, EC 3.5.99.6). Catalysed by glucosamine-6-phosphate deaminase: nagB (CP970_14350).
- UDP-N-acetyl-alpha-D-glucosamine <=> UDP-N-acetyl-D-mannosamine (R00420, EC 5.1.3.14). Catalysed by UDP-N-acetylglucosamine 2-epimerase (non-hydrolysing): CP970_28915.
- Chitin => N-Acetyl-D-glucosamine. Chitin + H2O <=> N-Acetyl-D-glucosamine + Chitin (R01206, EC 3.2.1.14). Catalysed by chitinase: CP970_05645, CP970_11915, CP970_13630, CP970_15555, CP970_36645, CP970_36945, CP970_38040.
- N-Acetyl-D-glucosamine 6-phosphate => D-Glucosamine 6-phosphate. N-Acetyl-D-glucosamine 6-phosphate + H2O <=> D-Glucosamine 6-phosphate + Acetate (R02059, EC 3.5.1.25). Catalysed by N-acetylglucosamine-6-phosphate deacetylase: nagA (CP970_23880).
- N-Acetyl-D-glucosamine => N-Acetyl-D-glucosamine 6-phosphate. Protein N(pi)-phospho-L-histidine + N-Acetyl-D-glucosamine <=> Protein histidine + N-Acetyl-D-glucosamine 6-phosphate (R05199, EC 2.7.1.193). Catalysed by sugar PTS system EIIA component: CP970_37225; N-acetylglucosamine PTS system EIICBA or EIICB component: CP970_27300, CP970_27305.
- Chitosan => D-Glucosaminide. Chitosan + H2O <=> D-Glucosaminide + Chitosan (R02833, EC 3.2.1.132). Catalysed by chitosanase: CP970_08325.
- Chitin => Chitobiose. Chitin + H2O <=> Chitobiose + Chitin (R02334, EC 3.2.1.14). Catalysed by chitinase: CP970_05645, CP970_11915, CP970_13630, CP970_15555, CP970_36645, CP970_36945, CP970_38040.
- Chitobiose => N-Acetyl-D-glucosamine. Chitobiose + H2O <=> 2 N-Acetyl-D-glucosamine (R00022, EC 3.2.1.52). Catalysed by beta-N-acetylhexosaminidase: CP970_05280, CP970_14355, CP970_28040; hexosaminidase: CP970_03295, CP970_16435, CP970_16465, CP970_27005, CP970_27920, CP970_31675.
- N-Acetylmuramic acid 6-phosphate <=> N-Acetyl-D-glucosamine 6-phosphate. (R)-Lactate + N-Acetyl-D-glucosamine 6-phosphate <=> N-Acetylmuramic acid 6-phosphate + H2O (R08555, EC 4.2.1.126). Catalysed by N-acetylmuramic acid 6-phosphate etherase: murQ (CP970_24000).
- N-Acetylmuramate => N-Acetylmuramic acid 6-phosphate. N-Acetylmuramate + Protein N(pi)-phospho-L-histidine <=> N-Acetylmuramic acid 6-phosphate + Protein histidine (R08559, EC 2.7.1.192). Catalysed by sugar PTS system EIIA component: CP970_37225.
- alpha-D-Glucose 6-phosphate <=> beta-D-Fructose 6-phosphate (R02740, EC 5.3.1.9). Catalysed by glucose-6-phosphate isomerase: CP970_33250.
- alpha-D-Glucose 6-phosphate <=> D-Fructose 6-phosphate (R13199, EC 5.3.1.9). Catalysed by glucose-6-phosphate isomerase: CP970_33250.
- D-Glucose 1-phosphate <=> ADP-glucose. ATP + D-Glucose 1-phosphate <=> Diphosphate + ADP-glucose (R00948, EC 2.7.7.27). Catalysed by glucose-1-phosphate adenylyltransferase: glgC (CP970_03345).
- D-Glucose 1-phosphate <=> CDP-glucose. CTP + D-Glucose 1-phosphate <=> Diphosphate + CDP-glucose (R00956, EC 2.7.7.33). Catalysed by glucose-1-phosphate cytidylyltransferase: CP970_42150.
- D-Glucose 1-phosphate => dTDP-glucose. dTTP + D-Glucose 1-phosphate <=> Diphosphate + dTDP-glucose (R02328, EC 2.7.7.24). Catalysed by glucose-1-phosphate thymidylyltransferase: CP970_30910, rfbA (CP970_39855).
- GDP-mannose => GDP-D-mannuronate. GDP-mannose + H2O + 2 NAD+ <=> GDP-D-mannuronate + 2 NADH + 2 H+ (R00880, EC 1.1.1.132). Catalysed by GDP-mannose 6-dehydrogenase: CP970_42095.
- D-Fructose => D-Fructose 6-phosphate. ATP + D-Fructose <=> ADP + D-Fructose 6-phosphate (R00760, EC 2.7.1.4). Catalysed by fructokinase: CP970_33160.
- D-Glucose => alpha-D-Glucose 6-phosphate. Protein N(pi)-phospho-L-histidine + D-Glucose <=> Protein histidine + alpha-D-Glucose 6-phosphate (R02738, EC 2.7.1.199). Catalysed by sugar PTS system EIIA component: CP970_37225.

## Modules complete in this genome
- UDP-Gal biosynthesis, Gal => UDP-Gal (M00554)
- UDP-GlcNAc biosynthesis, prokaryotes, Fru-6P => UDP-GlcNAc (M00909)
- UDP-MurNAc biosynthesis, Fru-6P => UDP-MurNAc (M00995)
- GDP-Man biosynthesis, Fru-6P => GDP-Man (M01000)
